Tetrahydrofolate interconversion in Lysobacter daejeonensis GH1-9

Class: One-carbon metabolism. Proteins placed by automatic annotation (unreviewed entries).

Member: glycine hydroxymethyltransferase (EC 2.1.2.1). Genes: glyA (N800_03440, A0A0A0EUC5)
  (6R)-5,10-methylene-5,6,7,8-tetrahydrofolate + glycine + H2O = (6S)-5,6,7,8-tetrahydrofolate + L-serine [RHEA:15481]
Member: methylenetetrahydrofolate reductase (NADH) (EC 1.5.1.54); methylenetetrahydrofolate reductase [NAD(P)H] (EC 1.5.1.20). Genes: N800_14870 (A0A0A0EYW6)
  (6S)-5-methyl-5,6,7,8-tetrahydrofolate + NAD(+) = (6R)-5,10-methylene-5,6,7,8-tetrahydrofolate + NADH + H(+) [RHEA:19821]
Member: methylenetetrahydrofolate dehydrogenase (NADP(+)) (EC 1.5.1.5); methenyltetrahydrofolate cyclohydrolase (EC 3.5.4.9). Genes: folD (N800_09085, A0A0A0F4P0)
  (6R)-5,10-methylene-5,6,7,8-tetrahydrofolate + NADP(+) = (6R)-5,10-methenyltetrahydrofolate + NADPH [RHEA:22812]
  (6R)-5,10-methenyltetrahydrofolate + H2O = (6R)-10-formyltetrahydrofolate + H(+) [RHEA:23700]
